One subsystem of AGORA2 Succinivibrio dextrinosolvens H5, a genome-scale metabolic model of Succinivibrio dextrinosolvens H5, version 2.01: 93 reactions and 9 genes.

1. 3-oxoacyl-[acyl-carrier-protein] synthase (n-C10:0), EC 2.3.1.41
   H+ + Malonyl-[acyl-carrier protein] + Octanoyl-ACP (n-C8:0ACP) -> 3-Oxodecanoyl-[acyl-carrier protein] + acyl carrier protein + CO2  (cytosol)
   Genes: (g.244674.CDS.810 and g.244674.CDS.492) or g.244674.CDS.2034

2. 3-oxoacyl-[acyl-carrier-protein] reductase (n-C10:0), EC 1.1.1.100
   3-Oxodecanoyl-[acyl-carrier protein] + H+ + NADPH <-> (R)-3-Hydroxydecanoyl-[acyl-carrier protein] + NADP+  (cytosol)
   Genes: g.244674.CDS.540 or g.244674.CDS.438 or g.244674.CDS.1524 or g.244674.CDS.520

3. acyl-[acyl-carrier-protein] synthetase  (n-C12:0), EC 6.2.1.20
   acyl carrier protein + ATP + laurate -> AMP + Dodecanoyl-ACP (n-C12:0ACP) + Diphosphate  (cytosol)

4. 3-oxoacyl-[acyl-carrier-protein] synthase (n-C14:0), EC 2.3.1.41
   Dodecanoyl-ACP (n-C12:0ACP) + H+ + Malonyl-[acyl-carrier protein] -> 3-Oxotetradecanoyl-[acyl-carrier protein] + acyl carrier protein + CO2  (cytosol)
   Genes: (g.244674.CDS.810 and g.244674.CDS.492) or g.244674.CDS.2034

5. 3-oxoacyl-[acyl-carrier-protein] reductase (n-C14:0), EC 1.1.1.100
   3-Oxotetradecanoyl-[acyl-carrier protein] + H+ + NADPH <-> (R)-3-Hydroxytetradecanoyl-[acyl-carrier protein] + NADP+  (cytosol)
   Genes: g.244674.CDS.1524 or g.244674.CDS.520 or g.244674.CDS.540 or g.244674.CDS.438

6. 10-methyl-undecanoyl-ACPmalonyl-[acyl-carrier-protein] C-acyltransferase (decarboxylating), EC 2.3.1.41
   10-methyl-undecanoyl-ACP + H+ + Malonyl-[acyl-carrier protein] -> 12-methyl-3-oxo-tridecanoyl-ACP + acyl carrier protein + CO2  (cytosol)
   Genes: g.244674.CDS.810 and g.244674.CDS.492

7. 12-methyl-3-oxo-tridecanoyl-ACPNADP+ oxidoreductase, EC 1.1.1.100
   12-methyl-3-oxo-tridecanoyl-ACP + H+ + NADPH <-> 12-methyl-3-hydroxy-tridecanoyl-ACP + NADP+  (cytosol)
   Genes: g.244674.CDS.520 or g.244674.CDS.1524 or g.244674.CDS.540 or g.244674.CDS.438

8. 3-oxoacyl-[acyl-carrier-protein] synthase (n-C12:0), EC 2.3.1.41
   Decanoyl-ACP (n-C10:0ACP) + H+ + Malonyl-[acyl-carrier protein] -> 3-Oxododecanoyl-[acyl-carrier protein] + acyl carrier protein + CO2  (cytosol)
   Genes: (g.244674.CDS.810 and g.244674.CDS.492) or g.244674.CDS.2034

9. 3-oxoacyl-[acyl-carrier-protein] reductase (n-C12:0), EC 1.1.1.100
   3-Oxododecanoyl-[acyl-carrier protein] + H+ + NADPH <-> (R)-3-Hydroxydodecanoyl-[acyl-carrier protein] + NADP+  (cytosol)
   Genes: g.244674.CDS.1524 or g.244674.CDS.520 or g.244674.CDS.540 or g.244674.CDS.438

10. 3-oxoacyl-[acyl-carrier-protein] synthase (n-C12:1), EC 2.3.1.41
   cis-dec-3-enoyl-[acyl-carrier protein] (n-C10:1) + H+ + Malonyl-[acyl-carrier protein] -> 3-oxo-cis-dodec-5-enoyl-[acyl-carrier protein] + acyl carrier protein + CO2  (cytosol)

11. 12-methyl-tridecanoyl-ACPmalonyl-[acyl-carrier-protein] C-acyltransferase (decarboxylating), EC 2.3.1.41
   12-methyl-tridecanoyl-ACP + H+ + Malonyl-[acyl-carrier protein] -> 14-methyl-3-oxo-pentadecanoyl-ACP + acyl carrier protein + CO2  (cytosol)
   Genes: g.244674.CDS.492 and g.244674.CDS.810

12. 14-methyl-3-oxo-pentadecanoyl-ACPNADP+ oxidoreductase, EC 1.1.1.100
   14-methyl-3-oxo-pentadecanoyl-ACP + H+ + NADPH <-> 14-methyl-3-hydroxy-pentadecanoyl-ACP + NADP+  (cytosol)
   Genes: g.244674.CDS.520 or g.244674.CDS.1524 or g.244674.CDS.540 or g.244674.CDS.438

13. 3-oxoacyl-[acyl-carrier-protein] synthase (n-C16:0), EC 2.3.1.41
   H+ + Malonyl-[acyl-carrier protein] + Myristoyl-ACP (n-C14:0ACP) -> 3-Oxohexadecanoyl-[acyl-carrier protein] + acyl carrier protein + CO2  (cytosol)
   Genes: (g.244674.CDS.810 and g.244674.CDS.492) or g.244674.CDS.2034

14. 3-oxoacyl-[acyl-carrier-protein] reductase (n-C16:0), EC 1.1.1.100
   3-Oxohexadecanoyl-[acyl-carrier protein] + H+ + NADPH <-> R-3-hydroxypalmitoyl-[acyl-carrier protein] + NADP+  (cytosol)
   Genes: g.244674.CDS.520 or g.244674.CDS.1524 or g.244674.CDS.540 or g.244674.CDS.438

15. 3-oxoacyl-[acyl-carrier-protein] synthase (n-C16:1), EC 2.3.1.41
   H+ + Malonyl-[acyl-carrier protein] + cis-tetradec-7-enoyl-[acyl-carrier protein] (n-C14:1) -> 3-oxo-cis-palm-9-eoyl-[acyl-carrier protein] + acyl carrier protein + CO2  (cytosol)

16. 3-oxoacyl-[acyl-carrier-protein] synthase (n-C18:0), EC 2.3.1.41
   H+ + Malonyl-[acyl-carrier protein] + Palmitoyl-ACP (n-C16:0ACP) -> 3-Oxooctadecanoyl-[acyl-carrier protein] + acyl carrier protein + CO2  (cytosol)
   Genes: g.244674.CDS.810 and g.244674.CDS.492

17. 3-oxoacyl-[acyl-carrier-protein] reductase (n-C18:0), EC 1.1.1.100
   3-Oxooctadecanoyl-[acyl-carrier protein] + H+ + NADPH <-> (R)-3-Hydroxyoctadecanoyl-[acyl-carrier protein] + NADP+  (cytosol)
   Genes: g.244674.CDS.438 or g.244674.CDS.540 or g.244674.CDS.1524 or g.244674.CDS.520

18. 3-oxoacyl-[acyl-carrier-protein] synthase (n-C18:1), EC 2.3.1.41
   H+ + cis-hexadec-9-enoyl-[acyl-carrier protein] (n-C16:1) + Malonyl-[acyl-carrier protein] -> 3-oxo-cis-vacc-11-enoyl-[acyl-carrier protein] + acyl carrier protein + CO2  (cytosol)

19. 2-methylpropionyl-ACPmalonyl-[acyl-carrier-protein] C-acyltransferase (decarboxylating), EC 2.3.1.41
   2-methylpropionyl-ACP,isobutyryl-ACP + H+ + Malonyl-[acyl-carrier protein] -> 4-methyl-3-oxo-pentanoyl-ACP + acyl carrier protein + CO2  (cytosol)
   Genes: g.244674.CDS.492 and g.244674.CDS.810

20. 4-methyl-3-oxo-pentanoyl-ACPNADP+ oxidoreductase, EC 1.1.1.100
   4-methyl-3-oxo-pentanoyl-ACP + H+ + NADPH <-> 4-methyl-3-hydroxy-pentanoyl-ACP + NADP+  (cytosol)
   Genes: g.244674.CDS.1524 or g.244674.CDS.520 or g.244674.CDS.540 or g.244674.CDS.438

21. 3-methylbutanoyl-ACPmalonyl-[acyl-carrier-protein] C-acyltransferase (decarboxylating), EC 2.3.1.41
   3-methylbutanoyl-ACP,isovaleryl-ACP + H+ + Malonyl-[acyl-carrier protein] -> 5-methyl-3-oxo-hexanoyl-ACP + acyl carrier protein + CO2  (cytosol)
   Genes: g.244674.CDS.810 and g.244674.CDS.492

22. 5-methyl-3-oxo-hexanoyl-ACPNADP+ oxidoreductase, EC 1.1.1.100
   5-methyl-3-oxo-hexanoyl-ACP + H+ + NADPH <-> 5-methyl-3-hydroxy-hexanoyl-ACP + NADP+  (cytosol)
   Genes: g.244674.CDS.520 or g.244674.CDS.1524 or g.244674.CDS.540 or g.244674.CDS.438

23. 5-methyl-3-hydroxy-hexanoyl-ACP hydro-lyase, EC 4.2.1.59
   5-methyl-3-hydroxy-hexanoyl-ACP -> 5-methyl-trans-hex-2-enoyl-ACP + H2O  (cytosol)

24. 5mthex2eACP[c][e]:nad[c]P+ oxidoreductase (A-specific), EC 1.3.1.10
   5-methyl-trans-hex-2-enoyl-ACP + H+ + NADPH -> 5-methyl-hexanoyl-ACP + NADP+  (cytosol)

25. 5-methyl-hexanoyl-ACPmalonyl-[acyl-carrier-protein] C-acyltransferase (decarboxylating), EC 2.3.1.41
   5-methyl-hexanoyl-ACP + H+ + Malonyl-[acyl-carrier protein] -> 7-methyl-3-oxo-octanoyl-ACP + acyl carrier protein + CO2  (cytosol)
   Genes: g.244674.CDS.810 and g.244674.CDS.492

26. 7-methyl-3-oxo-octanoyl-ACPNADP+ oxidoreductase, EC 1.1.1.100
   7-methyl-3-oxo-octanoyl-ACP + H+ + NADPH <-> 7-methyl-3-hydroxy-octanoyl-ACP + NADP+  (cytosol)
   Genes: g.244674.CDS.438 or g.244674.CDS.540 or g.244674.CDS.520 or g.244674.CDS.1524

27. 7-methyl-3-hydroxy-octanoyl-ACP hydro-lyase, EC 4.2.1.59
   7-methyl-3-hydroxy-octanoyl-ACP -> 7-methyl-trans-oct-2-enoyl-ACP + H2O  (cytosol)

28. 7mtoct2eACP[c][e]:nad[c]P+ oxidoreductase (A-specific), EC 1.3.1.10
   7-methyl-trans-oct-2-enoyl-ACP + H+ + NADPH -> 7-methyl-octanoyl-ACP + NADP+  (cytosol)

29. 7-methyl-octanoyl-ACPmalonyl-[acyl-carrier-protein] C-acyltransferase (decarboxylating), EC 2.3.1.41
   7-methyl-octanoyl-ACP + H+ + Malonyl-[acyl-carrier protein] -> 9-methyl-3-oxo-decanoyl-ACP + acyl carrier protein + CO2  (cytosol)
   Genes: g.244674.CDS.810 and g.244674.CDS.492

30. 9-methyl-3-oxo-decanoyl-ACPNADP+ oxidoreductase, EC 1.1.1.100
   9-methyl-3-oxo-decanoyl-ACP + H+ + NADPH <-> 9-methyl-3-hydroxy-decanoyl-ACP + NADP+  (cytosol)
   Genes: g.244674.CDS.438 or g.244674.CDS.540 or g.244674.CDS.520 or g.244674.CDS.1524

31. 9-methyl-3-hydroxy-decanoyl-ACP hydro-lyase, EC 4.2.1.59
   9-methyl-3-hydroxy-decanoyl-ACP -> 9-methyl-trans-dec-2-enoyl-ACP + H2O  (cytosol)

32. 9-methyl-trans-dec-2-enoyl-ACPNAD+ oxidoreductase (A-specific), EC 1.3.1.9
   9-methyl-trans-dec-2-enoyl-ACP + H+ + NADH -> 9-methyl-decanoyl-ACP + NAD+  (cytosol)

33. 9-methyl-decanoyl-ACPmalonyl-[acyl-carrier-protein] C-acyltransferase (decarboxylating), EC 2.3.1.41
   9-methyl-decanoyl-ACP + H+ + Malonyl-[acyl-carrier protein] -> 11-methyl-3-oxo-dodecanoyl-ACP + acyl carrier protein + CO2  (cytosol)
   Genes: g.244674.CDS.810 and g.244674.CDS.492

34. 11-methyl-3-oxo-dodecanoyl-ACPNADP+ oxidoreductase, EC 1.1.1.100
   11-methyl-3-oxo-dodecanoyl-ACP + H+ + NADPH <-> 11-methyl-3-hydroxy-dodecanoyl-ACP + NADP+  (cytosol)
   Genes: g.244674.CDS.438 or g.244674.CDS.540 or g.244674.CDS.520 or g.244674.CDS.1524

35. 11-methyl-3-hydroxy-dodecanoyl-ACP hydro-lyase, EC 4.2.1.59
   11-methyl-3-hydroxy-dodecanoyl-ACP -> 11-methyl-trans-dodec-2-enoyl-ACP + H2O  (cytosol)

36. 11-methyl-trans-dodec-2-enoyl-ACPNAD+ oxidoreductase (A-specific), EC 1.3.1.9
   11-methyl-trans-dodec-2-enoyl-ACP + H+ + NADH -> 11-methyl-dodecanoyl-ACP + NAD+  (cytosol)

37. 11-methyl-dodecanoyl-ACPmalonyl-[acyl-carrier-protein] C-acyltransferase (decarboxylating), EC 2.3.1.41
   11-methyl-dodecanoyl-ACP + H+ + Malonyl-[acyl-carrier protein] -> 13-methyl-3-oxo-tetra-decanoyl-ACP + acyl carrier protein + CO2  (cytosol)
   Genes: g.244674.CDS.810 and g.244674.CDS.492

38. 13-methyl-3-oxo-tetra-decanoyl-ACPNADP+ oxidoreductase, EC 1.1.1.100
   13-methyl-3-oxo-tetra-decanoyl-ACP + H+ + NADPH <-> 13-methyl-3-hydroxy-tetra-decanoyl-ACP + NADP+  (cytosol)
   Genes: g.244674.CDS.540 or g.244674.CDS.438 or g.244674.CDS.520 or g.244674.CDS.1524

39. 13-methyl-3-hydroxy-tetra-decanoyl-ACP hydro-lyase, EC 4.2.1.59
   13-methyl-3-hydroxy-tetra-decanoyl-ACP -> 13-methyl-trans-tetra-dec-2-enoyl-ACP + H2O  (cytosol)

40. 13-methyl-trans-tetra-dec-2-enoyl-ACPNAD+ oxidoreductase (A-specific), EC 1.3.1.9
   13-methyl-trans-tetra-dec-2-enoyl-ACP + H+ + NADH -> 13-methyl-tetra-decanoyl-ACP + NAD+  (cytosol)

41. 13-methyl-tetra-decanoyl-ACPmalonyl-[acyl-carrier-protein] C-acyltransferase (decarboxylating), EC 2.3.1.41
   13-methyl-tetra-decanoyl-ACP + H+ + Malonyl-[acyl-carrier protein] -> 15-methyl-3-oxo-hexa-decanoyl-ACP + acyl carrier protein + CO2  (cytosol)
   Genes: g.244674.CDS.810 and g.244674.CDS.492

42. 15-methyl-3-oxo-hexa-decanoyl-ACPNADP+ oxidoreductase, EC 1.1.1.100
   15-methyl-3-oxo-hexa-decanoyl-ACP + H+ + NADPH <-> 15-methyl-3-hydroxy-hexa-decanoyl-ACP + NADP+  (cytosol)
   Genes: g.244674.CDS.1524 or g.244674.CDS.520 or g.244674.CDS.438 or g.244674.CDS.540

43. 15-methyl-3-hydroxy-hexa-decanoyl-ACP hydro-lyase, EC 4.2.1.59
   15-methyl-3-hydroxy-hexa-decanoyl-ACP -> 15-methyl-trans-hexa-dec-2-enoyl-ACP + H2O  (cytosol)

44. 15mtpalm2eACP[c][e]:nad[c]P+ oxidoreductase (A-specific), EC 1.3.1.10
   15-methyl-trans-hexa-dec-2-enoyl-ACP + H+ + NADPH -> 15-methyl-hexa-decanoyl-ACP + NADP+  (cytosol)

45. 4-methyl-3-oxo-hexanoyl-ACPmalonyl-[acyl-carrier-protein] C-acyltransferase (decarboxylating), EC 2.3.1.41
   2-methylbutanoyl-ACP,2-methylbutyryl-ACP + H+ + Malonyl-[acyl-carrier protein] -> 4-methyl-3-oxo-hexanoyl-ACP + acyl carrier protein + CO2  (cytosol)
   Genes: g.244674.CDS.492 and g.244674.CDS.810

46. 4-methyl-3-oxo-hexanoyl-ACPNADP+ oxidoreductase, EC 1.1.1.100
   4-methyl-3-oxo-hexanoyl-ACP + H+ + NADPH <-> 4-methyl-3-hydroxy-hexanoyl-ACP + NADP+  (cytosol)
   Genes: g.244674.CDS.540 or g.244674.CDS.438 or g.244674.CDS.1524 or g.244674.CDS.520

47. 4-methyl-3-hydroxy-hexanoyl-ACP hydro-lyase, EC 4.2.1.59
   4-methyl-3-hydroxy-hexanoyl-ACP -> 4-methyl-trans-hex-2-enoyl-ACP + H2O  (cytosol)

48. 4mthex2eACP[c][e]:nad[c]P+ oxidoreductase (A-specific), EC 1.3.1.10
   4-methyl-trans-hex-2-enoyl-ACP + H+ + NADPH -> 4-methyl-hexanoyl-ACP + NADP+  (cytosol)

49. 4-methyl-hexanoyl-ACPmalonyl-[acyl-carrier-protein] C-acyltransferase (decarboxylating), EC 2.3.1.41
   4-methyl-hexanoyl-ACP + H+ + Malonyl-[acyl-carrier protein] -> 6-methyl-3-oxo-octanoyl-ACP + acyl carrier protein + CO2  (cytosol)
   Genes: g.244674.CDS.492 and g.244674.CDS.810

50. 6-methyl-3-oxo-octanoyl-ACPNADP+ oxidoreductase, EC 1.1.1.100
   6-methyl-3-oxo-octanoyl-ACP + H+ + NADPH <-> 6-methyl-3-hydroxy-octanoyl-ACP + NADP+  (cytosol)
   Genes: g.244674.CDS.438 or g.244674.CDS.540 or g.244674.CDS.520 or g.244674.CDS.1524

51. 6-methyl-3-hydroxy-octanoyl-ACP hydro-lyase, EC 4.2.1.59
   6-methyl-3-hydroxy-octanoyl-ACP -> 6-methyl-trans-oct-2-enoyl-ACP + H2O  (cytosol)

52. 6-methyl-trans-oct-2-enoyl-ACPNAD+ oxidoreductase (A-specific), EC 1.3.1.9
   6-methyl-trans-oct-2-enoyl-ACP + H+ + NADH -> 6-methyl-octanoyl-ACP + NAD+  (cytosol)

53. 6-methyl-octanoyl-ACPmalonyl-[acyl-carrier-protein] C-acyltransferase (decarboxylating), EC 2.3.1.41
   6-methyl-octanoyl-ACP + H+ + Malonyl-[acyl-carrier protein] -> 8-methyl-3-oxo-decanoyl-ACP + acyl carrier protein + CO2  (cytosol)
   Genes: g.244674.CDS.810 and g.244674.CDS.492

54. 8-methyl-3-oxo-decanoyl-ACPNADP+ oxidoreductase, EC 1.1.1.100
   8-methyl-3-oxo-decanoyl-ACP + H+ + NADPH <-> 8-methyl-3-hydroxy-decanoyl-ACP + NADP+  (cytosol)
   Genes: g.244674.CDS.540 or g.244674.CDS.438 or g.244674.CDS.520 or g.244674.CDS.1524

55. 8-methyl-3-hydroxy-decanoyl-ACP hydro-lyase, EC 4.2.1.59
   8-methyl-3-hydroxy-decanoyl-ACP -> 8-methyl-trans-dec-2-enoyl-ACP + H2O  (cytosol)

56. 8-methyl-trans-dec-2-enoyl-ACPNAD+ oxidoreductase (A-specific), EC 1.3.1.9
   8-methyl-trans-dec-2-enoyl-ACP + H+ + NADH -> 8-methyl-decanoyl-ACP + NAD+  (cytosol)

57. 8-methyl-decanoyl-ACPmalonyl-[acyl-carrier-protein] C-acyltransferase (decarboxylating), EC 2.3.1.41
   8-methyl-decanoyl-ACP + H+ + Malonyl-[acyl-carrier protein] -> 10-methyl-3-oxo-dodecanoyl-ACP + acyl carrier protein + CO2  (cytosol)
   Genes: g.244674.CDS.810 and g.244674.CDS.492

58. 10-methyl-3-oxo-dodecanoyl-ACPNADP+ oxidoreductase, EC 1.1.1.100
   10-methyl-3-oxo-dodecanoyl-ACP + H+ + NADPH <-> 10-methyl-3-hydroxy-dodecanoyl-ACP + NADP+  (cytosol)
   Genes: g.244674.CDS.1524 or g.244674.CDS.520 or g.244674.CDS.438 or g.244674.CDS.540

59. 10-methyl-3-hydroxy-dodecanoyl-ACP hydro-lyase, EC 4.2.1.59
   10-methyl-3-hydroxy-dodecanoyl-ACP -> 10-methyl-trans-dodec-2-enoyl-ACP + H2O  (cytosol)

60. 10mtddec2eACP[c][e]:nad[c]P+ oxidoreductase (A-specific), EC 1.3.1.10
   10-methyl-trans-dodec-2-enoyl-ACP + H+ + NADPH -> 10-methyl-dodecanoyl-ACP + NADP+  (cytosol)

61. 10-methyl-dodecanoyl-ACPmalonyl-[acyl-carrier-protein] C-acyltransferase (decarboxylating), EC 2.3.1.41
   10-methyl-dodecanoyl-ACP + H+ + Malonyl-[acyl-carrier protein] -> 12-methyl-3-oxo-tetra-decanoyl-ACP + acyl carrier protein + CO2  (cytosol)
   Genes: g.244674.CDS.810 and g.244674.CDS.492

62. 12-methyl-3-oxo-tetra-decanoyl-ACPNADP+ oxidoreductase, EC 1.1.1.100
   12-methyl-3-oxo-tetra-decanoyl-ACP + H+ + NADPH <-> 12-methyl-3-hydroxy-tetra-decanoyl-ACP + NADP+  (cytosol)
   Genes: g.244674.CDS.1524 or g.244674.CDS.520 or g.244674.CDS.438 or g.244674.CDS.540

63. 12-methyl-3-hydroxy-tetra-decanoyl-ACP hydro-lyase, EC 4.2.1.59
   12-methyl-3-hydroxy-tetra-decanoyl-ACP -> 12-methyl-trans-tetra-dec-2-enoyl-ACP + H2O  (cytosol)

64. 12-methyl-trans-tetra-dec-2-enoyl-ACPNAD+ oxidoreductase (A-specific), EC 1.3.1.9
   12-methyl-trans-tetra-dec-2-enoyl-ACP + H+ + NADH -> 12-methyl-tetra-decanoyl-ACP + NAD+  (cytosol)

65. 12-methyl-tetra-decanoyl-ACPmalonyl-[acyl-carrier-protein] C-acyltransferase (decarboxylating), EC 2.3.1.41
   12-methyl-tetra-decanoyl-ACP + H+ + Malonyl-[acyl-carrier protein] -> 14-methyl-3-oxo-hexa-decanoyl-ACP + acyl carrier protein + CO2  (cytosol)
   Genes: g.244674.CDS.492 and g.244674.CDS.810

66. 14-methyl-3-oxo-hexa-decanoyl-ACPNADP+ oxidoreductase, EC 1.1.1.100
   14-methyl-3-oxo-hexa-decanoyl-ACP + H+ + NADPH <-> 14-methyl-3-hydroxy-hexa-decanoyl-ACP + NADP+  (cytosol)
   Genes: g.244674.CDS.540 or g.244674.CDS.438 or g.244674.CDS.520 or g.244674.CDS.1524

67. 14-methyl-3-hydroxy-hexa-decanoyl-ACP hydro-lyase, EC 4.2.1.59
   14-methyl-3-hydroxy-hexa-decanoyl-ACP -> 14-methyl-trans-hexa-dec-2-enoyl-ACP + H2O  (cytosol)

68. 14mtpalm2eACP[c][e]:nad[c]P+ oxidoreductase (A-specific), EC 1.3.1.10
   14-methyl-trans-hexa-dec-2-enoyl-ACP + H+ + NADPH -> 14-methyl-hexa-decanoyl-ACP + NADP+  (cytosol)

69. 4-methyl-pentanoyl-ACPmalonyl-[acyl-carrier-protein] C-acyltransferase (decarboxylating), EC 2.3.1.41
   4-methyl-pentanoyl-ACP + H+ + Malonyl-[acyl-carrier protein] -> 6-methyl-3-oxo-heptanoyl-ACP + acyl carrier protein + CO2  (cytosol)
   Genes: g.244674.CDS.810 and g.244674.CDS.492

70. 6-methyl-3-oxo-heptanoyl-ACPNADP+ oxidoreductase, EC 1.1.1.100
   6-methyl-3-oxo-heptanoyl-ACP + H+ + NADPH <-> 6-methyl-3-hydroxy-heptanoyl-ACP + NADP+  (cytosol)
   Genes: g.244674.CDS.520 or g.244674.CDS.1524 or g.244674.CDS.438 or g.244674.CDS.540

71. 3-oxoacyl-[acyl-carrier-protein] synthase (n-C6:0), EC 2.3.1.41
   Butyryl-ACP (n-C4:0ACP) + H+ + Malonyl-[acyl-carrier protein] -> 3-Oxohexanoyl-[acyl-carrier protein] + acyl carrier protein + CO2  (cytosol)
   Genes: (g.244674.CDS.810 and g.244674.CDS.492) or g.244674.CDS.2034

72. 3-oxoacyl-[acyl-carrier-protein] reductase (n-C6:0), EC 1.1.1.100
   3-Oxohexanoyl-[acyl-carrier protein] + H+ + NADPH <-> (R)-3-Hydroxyhexanoyl-[acyl-carrier protein] + NADP+  (cytosol)
   Genes: g.244674.CDS.520 or g.244674.CDS.1524 or g.244674.CDS.540 or g.244674.CDS.438

73. 6-methyl-heptanoyl-ACPmalonyl-[acyl-carrier-protein] C-acyltransferase (decarboxylating), EC 2.3.1.41
   6-methyl-heptanoyl-ACP + H+ + Malonyl-[acyl-carrier protein] -> 8-methyl-3-oxo-nonanoyl-ACP + acyl carrier protein + CO2  (cytosol)
   Genes: g.244674.CDS.492 and g.244674.CDS.810

74. 8-methyl-3-oxo-nonanoyl-ACPNADP+ oxidoreductase, EC 1.1.1.100
   8-methyl-3-oxo-nonanoyl-ACP + H+ + NADPH <-> 8-methyl-3-hydroxy-nonanoyl-ACP + NADP+  (cytosol)
   Genes: g.244674.CDS.540 or g.244674.CDS.438 or g.244674.CDS.1524 or g.244674.CDS.520

75. 3-oxoacyl-[acyl-carrier-protein] synthase (n-C8:0), EC 2.3.1.41
   H+ + Hexanoyl-ACP (n-C6:0ACP) + Malonyl-[acyl-carrier protein] -> 3-Oxooctanoyl-[acyl-carrier protein] + acyl carrier protein + CO2  (cytosol)
   Genes: (g.244674.CDS.492 and g.244674.CDS.810) or g.244674.CDS.2034

76. 3-oxoacyl-[acyl-carrier-protein] reductase (n-C8:0), EC 1.1.1.100
   3-Oxooctanoyl-[acyl-carrier protein] + H+ + NADPH <-> (R)-3-Hydroxyoctanoyl-[acyl-carrier protein] + NADP+  (cytosol)
   Genes: g.244674.CDS.540 or g.244674.CDS.438 or g.244674.CDS.1524 or g.244674.CDS.520

77. 8-methyl-nonanoyl-ACPmalonyl-[acyl-carrier-protein] C-acyltransferase (decarboxylating), EC 2.3.1.41
   8-methyl-nonanoyl-ACP + H+ + Malonyl-[acyl-carrier protein] -> 10-methyl-3-oxo-undecanoyl-ACP + acyl carrier protein + CO2  (cytosol)
   Genes: g.244674.CDS.492 and g.244674.CDS.810

78. 10-methyl-3-oxo-undecanoyl-ACPNADP+ oxidoreductase, EC 1.1.1.100
   10-methyl-3-oxo-undecanoyl-ACP + H+ + NADPH <-> 10-methyl-3-hydroxy-undecanoyl-ACP + NADP+  (cytosol)
   Genes: g.244674.CDS.438 or g.244674.CDS.540 or g.244674.CDS.1524 or g.244674.CDS.520

79. enoyl-[acyl-carrier-protein] reductase (NADH) (n-C12:1), EC 1.3.1.9
   H+ + NADH + trans-3-cis-5-dodecenoyl-[acyl-carrier protein] -> cis-dodec-5-enoyl-[acyl-carrier protein] (n-C12:1) + NAD+  (cytosol)

80. 3-oxoacyl-[acyl-carrier-protein] synthase (n-C14:1), EC 2.3.1.41
   cis-dodec-5-enoyl-[acyl-carrier protein] (n-C12:1) + H+ + Malonyl-[acyl-carrier protein] -> 3-oxo-cis-myristol-7-eoyl-[acyl-carrier protein] + acyl carrier protein + CO2  (cytosol)

81. fatty-acid--CoA ligase (tetradecanoate)
   ATP + CoA + tetradecanoate (n-C14:0) <-> AMP + Diphosphate + Tetradecanoyl-CoA (n-C14:0CoA)  (cytosol)
   Genes: g.244674.CDS.2128 or g.244674.CDS.245

82. C160 Fatty Acid Activation, EC 6.2.1.3
   ATP + CoA + Hexadecanoate (n-C16:0) -> AMP + Palmitoyl-CoA (n-C16:0CoA) + Diphosphate  (cytosol)
   Genes: g.244674.CDS.245 or g.244674.CDS.2128

83. Fatty-Acid- Coenzyme A Ligase (Hexadecenoate)
   ATP + CoA + Hexadecenoate (n-C16:1) <-> AMP + Hexadecenoyl-CoA (n-C16:1CoA) + Diphosphate  (cytosol)
   Genes: g.244674.CDS.2128 or g.244674.CDS.245

84. C180 Fatty Acid Activation, EC 6.2.1.3
   ATP + CoA + octadecanoate (n-C18:0) -> AMP + Diphosphate + Stearoyl-CoA (n-C18:0CoA)  (cytosol)
   Genes: g.244674.CDS.2128 or g.244674.CDS.245

85. C181 Fatty Acid Activation, EC 6.2.1.3
   ATP + CoA + octadecenoate (n-C18:1) -> AMP + Octadecenoyl-CoA (n-C18:1CoA) + Diphosphate  (cytosol)
   Genes: g.244674.CDS.2128 or g.244674.CDS.245

86. fatty-acid--CoA ligase (ANTEISO15), EC 6.2.1.3
   ATP + CoA + Fatty acid (Anteiso-C15:0) <-> fa4coa,Anteiso-C15:0 CoA Anteisopentadecanoyl-CoA + AMP + Diphosphate  (cytosol)
   Genes: g.244674.CDS.2128 or g.244674.CDS.245

87. fatty-acid--CoA ligase (ANTEISO17), EC 6.2.1.3
   ATP + CoA + Fatty acid (Anteiso-C17:0) <-> fa12coa,Anteiso-C17:0 CoA Anteisoheptadecanoyl-CoA + AMP + Diphosphate  (cytosol)
   Genes: g.244674.CDS.245 or g.244674.CDS.2128

88. fatty-acid--CoA ligase (ISO14), EC 6.2.1.3
   ATP + CoA + Fatty acid (Iso-C14:0) <-> AMP + fa1coa,Iso-C14:0 CoA Isotetradecanoyl-CoA + Diphosphate  (cytosol)
   Genes: g.244674.CDS.245 or g.244674.CDS.2128

89. fatty-acid--CoA ligase (ISO15), EC 6.2.1.3
   ATP + CoA + Fatty acid (Iso-C15:0) <-> AMP + fa3coa,Iso-C15:0 CoA Isopentadecanoyl-CoA + Diphosphate  (cytosol)
   Genes: g.244674.CDS.245 or g.244674.CDS.2128

90. fatty-acid--CoA ligase (ISO16), EC 6.2.1.3
   ATP + CoA + Fatty acid (iso-C16:0) <-> AMP + fa6coa,Iso-C16:0 CoA Isohexadecanoyl-CoA + Diphosphate  (cytosol)
   Genes: g.244674.CDS.2128 or g.244674.CDS.245

91. fatty-acid--CoA ligase (ISO17), EC 6.2.1.3
   ATP + CoA + Fatty acid (Iso-C17:0) <-> AMP + fa11coa, Iso-C17:0 CoA Isoheptadecanoyl-CoA + Diphosphate  (cytosol)
   Genes: g.244674.CDS.245 or g.244674.CDS.2128

92. beta-ketoacyl-ACP synthase, EC 2.3.1.41
   Acetyl-ACP + H+ + Malonyl-[acyl-carrier protein] -> acyl carrier protein + Acetoacetyl-ACP + CO2  (cytosol)
   Genes: (g.244674.CDS.492 and g.244674.CDS.810) or g.244674.CDS.2034

93. 3-oxoacyl-[acyl-carrier-protein] reductase (n-C4:0), EC 1.1.1.100
   Acetoacetyl-ACP + H+ + NADPH <-> (3R)-3-Hydroxyacyl-[acyl-carrier protein] + NADP+  (cytosol)
   Genes: g.244674.CDS.1524 or g.244674.CDS.520 or g.244674.CDS.438 or g.244674.CDS.540

Genes: g.244674.CDS.540, g.244674.CDS.438, g.244674.CDS.1524, g.244674.CDS.520, g.244674.CDS.810, g.244674.CDS.492, g.244674.CDS.2034, g.244674.CDS.2128, g.244674.CDS.245

Subsystem: Fatty acid synthesis